Organism: Methanococcoides burtonii DSM 6242. Proteins placed by automatic annotation (unreviewed entries).

Member: 5-methyltetrahydrosarcinapterin:corrinoid/iron-sulfur protein Co-methyltransferase (EC 2.1.1.245). Genes: cdhE (Mbur_0863, Q12XL2)
  5,6,7,8-tetrahydrosarcinapterin + methyl-Co(III)-[corrinoid Fe-S protein] = 5-methyltetrahydrosarcinapterin + Co(I)-[corrinoid Fe-S protein] + H(+) [RHEA:45196]
Member: CO-methylating acetyl-CoA synthase (EC 2.3.1.169). Genes: cdhC (Mbur_0860, Q12XL5)
  Co(I)-[corrinoid Fe-S protein] + acetyl-CoA + H(+) = methyl-Co(III)-[corrinoid Fe-S protein] + CO + CoA [RHEA:45212]
Other members. Genes: cdhD (Mbur_0862, Q12XL3)

Pathway: methanogenesis from acetate (one-carbon metabolism) in Methanococcoides burtonii DSM 6242.
